Cellular responses to stress

Organism: Caenorhabditis elegans
Source: Reactome R-CEL-2262752; GO: cellular response to stress (GO:0033554)

Inferred computationally, by protein orthology, from the curated human pathway; names of forms and residue numbers follow that pathway's proteins.

Parent pathway: Cellular responses to stimuli
Contains the pathways:
- Unfolded Protein Response (UPR)
- Mitochondrial unfolded protein response (UPRmt)
- Cellular response to mitochondrial stress
- Cellular response to heat stress
- Cellular response to chemical stress
- Cellular response to starvation
- Cellular response to hypoxia
- Cellular Senescence
- HSP90 chaperone cycle for SHRs
- Heme signaling

PMID: 15709958

Genes (sub-pathways included) (242): A0A168H365, A0A1I6CMC9, C25G4.17, C44H4.6, C49C3.10, CELE_F44E5.4, F13H10.3, F28C10.3, F42A6.6, F52C6.3, T07F10.5, T12C9.7, T24A6.1, Y38E10A.8, Y47G6A.14, Y51B9A.9, Y56A3A.2, ZK1128.7, aak-2, aha-1, akt-1, akt-2, ast-1, atf-6, bag-1, cbp-1, cdc-48.2, cdk-2, cki-2, clec-185, ctl-3, cul-1, cul-2, cul-3, cya-1, cyc-2.1, cyc-2.2, cye-1, daf-15, daf-16, daf-41, dnj-11, dnj-12, dnj-19, dnj-24, eef-1A.1, egl-9, eif-2alpha, eif-2beta, eif-2gamma, elb-1, elc-1, ets-5, flcn-1, flr-4, fnip-2, fos-1, gpx-3, gpx-5, gsk-3, gskl-1, gsr-1, gst-1, hif-1, hil-2, hip-1, hira-1, hmg-12, hsb-1, hsf-1, hsp-1, hsp-110, hsp-12.1, hsp-12.2, hsp-12.3, hsp-12.6, hsp-16.1, hsp-16.2, hsp-16.20, hsp-16.21, hsp-16.41, hsp-16.48, hsp-17, hsp-25, hsp-3, hsp-43, hsp-6, hsp-70, hsp-90, ifa-1, ifa-3, ifa-4, ifb-1, ifb-2, ifc-1, ifc-2, ifd-1, ifd-2, ifp-1, ire-1, jkk-1, jmjd-3.1, jmjd-3.2, jmjd-3.3, jnk-1, kgb-1, kgb-2, let-363, let-607, let-70, lgg-2, lin-35, lmn-1, lmtr-2, lmtr-3, lmtr-5, mak-1, mak-2, mek-1, mig-15, mkk-4, mlst-8, mpk-1, mpk-2, mua-6, ndx-4, npl-4.2, npp-1, npp-10, npp-11, npp-12, npp-13, npp-14, npp-15, npp-16, npp-18, npp-19, npp-2, npp-20, npp-21, npp-22, npp-23, npp-3, npp-5, npp-6, npp-7, npp-8, nsy-1, pas-1, pas-2, pas-3, pas-4, pas-5, pas-6, pbs-1, pbs-2, pbs-3, pbs-4, pbs-5, pbs-7, pek-1, picd-1, pkc-3, pmk-1, pmk-2, pmk-3, prdx-2, prdx-3, prdx-6, rae-1, raga-1, ragc-1, rbx-1, rheb-1, rpn-1, rpn-11, rpn-12, rpn-13, rpn-2, rpn-3, rpn-5, rpn-6.1, rpn-7, rpn-8, rpn-9, rpt-1, rpt-2, rpt-3, rpt-4, rpt-5, rpt-6, rskn-1, sek-1, sek-3, sek-4, sek-5, sesn-1, sip-1, skn-1, sknr-1, skr-1, slc-46A, slcr-46.1, slcr-46.2, slcr-46.3, sod-1, sod-2, spe-5, sqst-2, strd-1, trx-1, trx-2, trxr-1, trxr-2, ubc-24, ubq-1, ubq-2, ufd-1, unc-23, unc-32, unc-43, unc-85, utx-1, vha-10, vha-11, vha-12, vha-13, vha-14, vha-15, vha-16, vha-17, vha-2, vha-4, vha-5, vha-6, vha-7, vha-8, vha-9, vhl-1, zip-11, zip-2, zip-5